Organism: Oryza sativa Japonica Group
Source: MapMan bin assignment (MapMan store resource 541)

Genes assigned to this bin (2):
- LOC4330249 (mitogen-activated protein kinase kinase kinase YODA)
- LOC4336647 (mitogen-activated protein kinase kinase kinase YODA)

MapMan bin: Multi-process regulation > YDA-MAPK signalling module > MAP3K kinase (YDA)
Identifier: 27.14.1
Parent bin: Multi-process regulation > YDA-MAPK signalling module
